MapMan bin: Solute transport > carrier-mediated transport > CPA superfamily > CPA-1 family > proton:cation antiporter (NHX)
Species: Acer truncatum
Database: MapMan bin assignment (PLAZA 5.0)
Identifier: 24.2.8.1.1
Parent bin: Solute transport > carrier-mediated transport > CPA superfamily > CPA-1 family

Genes assigned to this bin (5):
Atru.chr2.493, Atru.chr4.2748, Atru.chr2.3585, Atru.chr2.637, Atru.chr1.2250_Atru.chr1.2251
